DNA replication in Acidovorax temperans

Class: Genetic information processing. Proteins placed by automatic annotation (unreviewed entries).

Member: ribonucleoside-diphosphate reductase (EC 1.17.4.1). Genes: RP29_16880 (A0A0D7K4V7), RP29_16875 (A0A0D7K4Z0)
  a 2'-deoxyribonucleoside 5'-diphosphate + [thioredoxin]-disulfide + H2O = a ribonucleoside 5'-diphosphate + [thioredoxin]-dithiol [RHEA:23252]
